D-ribose degradation in Winslowiella iniecta

Class: Carbohydrate metabolism. Proteins placed by automatic annotation (unreviewed entries).

Sub-pathway: D-ribose 5-phosphate from beta-D-ribopyranose
Step 1 of 2: D-ribose pyranase (EC 5.4.99.62). Genes: rbsD (NG42_16885, A0A0L7SZ08)
  beta-D-ribopyranose = beta-D-ribofuranose [RHEA:25432]
Step 2 of 2: ribokinase (EC 2.7.1.15). Genes: rbsK (NG42_16905, A0A0L7SZ60)
  D-ribose + ATP = D-ribose 5-phosphate + ADP + H(+) [RHEA:13697]
